# Methane metabolism - Exiguobacterium acetylicum
KEGG pathway eace00680
Organism: Exiguobacterium acetylicum (Prokaryotes > Bacteria > Bacilli > Exiguobacterium)
The steps and any description are KEGG's general ones. This genome's genes are matched to them by orthology.
Class: Metabolism > Energy metabolism

Formaldehyde assimilation, ribulose monophosphate pathway (module M00345, complete in this genome)
(1) D-Ribulose 5-phosphate + Formaldehyde <=> D-arabino-Hex-3-ulose 6-phosphate (R05338, EC 4.1.2.43). Catalysed by 3-hexulose-6-phosphate synthase: hxlA (KKI46_12995).
(2) D-arabino-Hex-3-ulose 6-phosphate <=> D-Fructose 6-phosphate (R05339, EC 5.3.1.27). Catalysed by 6-phospho-3-hexuloisomerase: hxlB (KKI46_12990).
(3) D-Fructose 6-phosphate => D-Fructose 1,6-bisphosphate. ATP + D-Fructose 6-phosphate <=> ADP + D-Fructose 1,6-bisphosphate (R00756, EC 2.7.1.11). Catalysed by 6-phosphofructokinase 1: pfkA (KKI46_12205).
(4) D-Fructose 1,6-bisphosphate <=> D-Glyceraldehyde 3-phosphate. D-Fructose 1,6-bisphosphate <=> Glycerone phosphate + D-Glyceraldehyde 3-phosphate (R01068, EC 4.1.2.13). Catalysed by fructose-bisphosphate aldolase, class II: fba (KKI46_14780).

Serine biosynthesis, glycerate-3P => serine (module M00020, partly present)
(1) 3-Phospho-D-glycerate => 3-Phosphonooxypyruvate. 3-Phospho-D-glycerate + NAD+ <=> 3-Phosphonooxypyruvate + NADH + H+ (R01513, EC 1.1.1.95). Catalysed by D-3-phosphoglycerate dehydrogenase / 2-oxoglutarate reductase: KKI46_09575.
(2) 3-Phosphonooxypyruvate => O-Phospho-L-serine. O-Phospho-L-serine + 2-Oxoglutarate <=> 3-Phosphonooxypyruvate + L-Glutamate (R04173, EC 2.6.1.52). Catalysed by phosphoserine aminotransferase: serC (KKI46_09570).
(3) O-Phospho-L-serine => L-Serine. Reaction R00582. No gene is listed for this step.

Further reactions
- Glycine => L-Serine. 5,10-Methylenetetrahydrofolate + Glycine + H2O <=> Tetrahydrofolate + L-Serine (R00945, EC 2.1.2.1). Catalysed by glycine hydroxymethyltransferase: KKI46_14600.
- 2-Phospho-D-glycerate <=> Phosphoenolpyruvate. 2-Phospho-D-glycerate <=> Phosphoenolpyruvate + H2O (R00658, EC 4.2.1.11). Catalysed by enolase 1/2/3: eno (KKI46_13095).
- Oxaloacetate => (S)-Malate. (S)-Malate + NAD+ <=> Oxaloacetate + NADH + H+ (R00342, EC 1.1.1.37). Catalysed by malate dehydrogenase: mdh (KKI46_12180).
- Acetate <=> Acetyl phosphate. ATP + Acetate <=> ADP + Acetyl phosphate (R00315, EC 2.7.2.1). Catalysed by acetate kinase: KKI46_12270.
- Acetyl phosphate <=> Acetyl-CoA. Acetyl-CoA + Orthophosphate <=> CoA + Acetyl phosphate (R00230, EC 2.3.1.8). Catalysed by phosphate acetyltransferase: pta (KKI46_01360).
- Acetate <=> Acetyl-CoA. ATP + Acetate + CoA <=> AMP + Diphosphate + Acetyl-CoA (R00235, EC 6.2.1.1). Catalysed by acetyl-CoA synthetase: acsA (KKI46_12330).
- (2R)-3-Sulfolactate => 3-Sulfopyruvate. (2R)-3-Sulfolactate + NAD+ <=> 3-Sulfopyruvate + NADH + H+ (R07136, EC 1.1.1.37). Catalysed by malate dehydrogenase: mdh.
- D-Fructose 1,6-bisphosphate => D-Fructose 6-phosphate. D-Fructose 1,6-bisphosphate + H2O <=> D-Fructose 6-phosphate + Orthophosphate (R00762, EC 3.1.3.11). Catalysed by fructose-1,6-bisphosphatase II: glpX (KKI46_12755), glpX (KKI46_14765).
- L-Serine => 5,10-Methylenetetrahydromethanopterin. L-Serine + 5,6,7,8-Tetrahydromethanopterin <=> 5,10-Methylenetetrahydromethanopterin + Glycine + H2O (R09099, EC 2.1.2.1). Catalysed by glycine hydroxymethyltransferase: KKI46_14600.
- 2-Phospho-D-glycerate <=> 3-Phospho-D-glycerate (R01518, EC 5.4.2.11, 5.4.2.12). Catalysed by 2,3-bisphosphoglycerate-dependent phosphoglycerate mutase: KKI46_02910, KKI46_09000, KKI46_16210; 2,3-bisphosphoglycerate-independent phosphoglycerate mutase: gpmI (KKI46_13100).
- Formate => CO2. Formate + NAD+ <=> H+ + CO2 + NADH (R00519, EC 1.17.1.9). Catalysed by formate dehydrogenase subunit gamma: KKI46_16765.
- S-(Hydroxymethyl)glutathione => S-Formylglutathione. S-(Hydroxymethyl)glutathione + NAD+ <=> S-Formylglutathione + NADH + H+ (R06983, EC 1.1.1.284). Catalysed by S-(hydroxymethyl)glutathione dehydrogenase / alcohol dehydrogenase: KKI46_12175.

Modules complete in this genome
- Formaldehyde assimilation, ribulose monophosphate pathway (M00345)
